Organism: Ananas comosus
Source: MapMan bin assignment (PLAZA 5.0)

Genes assigned to this bin (1):
- LOC109706787 (chlorophyll a-b binding protein CP24 10A, chloroplastic)

MapMan bin: Photosynthesis > photophosphorylation > photosystem II > LHC-II complex > component LHCb6
Identifier: 1.1.1.1.4
Parent bin: Photosynthesis > photophosphorylation > photosystem II > LHC-II complex
